EMBL GEMs Leptotrichia trevisanii DSM 22070: Fatty acid synthesis
Organism: Leptotrichia trevisanii DSM 22070
4 reactions and 2 genes.
The model file names no subsystems; reactions are grouped by the subsystem or pathway that their identifiers have in BiGG, VMH, KEGG or MetaCyc, so a group may be only a fragment of its pathway.

1. Fatty acid biosynthesis (n-C20:0)
   3 H+ + Malonyl-[acyl-carrier protein] + 2 NADPH + Octadecanoyl-ACP (n-C18:0ACP) => Acyl carrier protein + CO2 + H2O + 2 NADP+ + Eicosanoyl-ACP (n-C20:0)  (cytosol)

2. B-ketoacyl synthetase (octadecanoate), EC 2.3.1.41
   Acetyl-CoA + 23 H+ + 8 Malonyl-CoA + 16 NADPH => 8 CO2 + 9 CoA + 7 H2O + 16 NADP+ + Octadecanoate (n-C18:0)  (cytosol)
   Genes: WP_026748315.1 and WP_026748391.1

3. B-ketoacyl synthetase (n-C18:1)
   Acetyl-CoA + 22 H+ + 8 Malonyl-CoA + 15 NADPH => 8 CO2 + 9 CoA + 7 H2O + 15 NADP+ + Octadecenoate (n-C18:1)  (cytosol)
   Genes: WP_026748315.1 and WP_026748391.1

4. B-ketoacyl synthetase (n-C16:1)
   Acetyl-CoA + 19 H+ + 7 Malonyl-CoA + 13 NADPH => 7 CO2 + 8 CoA + 6 H2O + Hexadecenoate (n-C16:1) + 13 NADP+  (cytosol)
   Genes: WP_026748315.1 and WP_026748391.1

Genes: WP_026748315.1, WP_026748391.1